NAD biosynthesis in Finegoldia magna ATCC 29328

Genome GCF_000010185.1 (Tissierellia); 4 of 9 orthologous groups present.

- PncB, Nicotinate phosphoribosyltransferase (COG1488; EC 6.3.4.21): FMG_RS02115 (WP_002838859.1, 482 aa)
- NadD, Nicotinate mononucleotide adenylyltransferase (COG1057; EC 2.7.7.18): FMG_RS01965 (WP_012290362.1, 199 aa)
- NadE, NAD+ synthase (COG0171; EC 6.3.1.5): FMG_RS04780 (WP_012290695.1, 241 aa)
- PncC, Nicotinamide mononucleotide deamidase (COG1546; EC 3.5.1.42): FMG_RS08480 (WP_012291239.1, 410 aa)
Not found in this genome: NadB (COG0029), NadA (COG0379), NadC (COG0157), NadR (COG1056), NadR3 (COG3172)
